Alanine and Aspartate Metabolism in Bacillus weihaiensis Alg07
Subsystem of EMBL GEMs Bacillus weihaiensis Alg07, a genome-scale metabolic model of Bacillus weihaiensis Alg07. It holds 6 reactions and 8 genes.
The model file names no subsystems; reactions are grouped by the subsystem or pathway that their identifiers have in BiGG, VMH, KEGG or MetaCyc, so a group may be only a fragment of its pathway.

reaction | equation | compartment | EC | gene rule | PMID
ALAR: Alanine racemase | L-Alanine <=> D-Alanine | cytosol | 5.1.1.1 | WP_072581370.1 or WP_072581639.1 | -
ALATA_L: L-alanine transaminase | 2-Oxoglutarate + L-Alanine <=> L-Glutamate + Pyruvate | cytosol | 2.6.1.2 | WP_072578676.1 | -
ASPTA: Aspartate transaminase | 2-Oxoglutarate + L-Aspartate <=> L-Glutamate + Oxaloacetate | cytosol | 2.6.1.1 | WP_072578409.1 | -
ASNN: L-asparaginase | L-Asparagine + H2O => L-Aspartate + Ammonium | cytosol | 3.5.1.38 | WP_072579364.1 | -
ASNS1: Asparagine synthase (glutamine-hydrolysing) | L-Aspartate + ATP + L-Glutamine + H2O => AMP + L-Asparagine + L-Glutamate + H+ + Diphosphate | cytosol | 6.3.5.4 | WP_072578322.1 or WP_072580762.1 | -
ASPO1: L-aspartate oxidase | L-Aspartate + H2O + O2 => Hydrogen peroxide + Ammonium + Oxaloacetate | cytosol | 1.4.3.2 | WP_072579039.1 | -

Genes: WP_072581370.1, WP_072581639.1, WP_072578676.1, WP_072579364.1, WP_072578322.1, WP_072580762.1, WP_072579039.1, WP_072578409.1